# Nicotinate and nicotinamide metabolism - Paenibacillus chitinolyticus
KEGG pathway pchi00760
Organism: Paenibacillus chitinolyticus (Prokaryotes > Bacteria > Bacilli > Paenibacillus)
Projected from a reference pathway through KEGG orthologs, so not all of it need apply to this organism.
Class: Metabolism > Metabolism of cofactors and vitamins

NAD biosynthesis, aspartate => quinolinate => NAD (module M00115, complete in this genome):
(1) L-Aspartate => Iminoaspartate. L-Aspartate + Oxygen <=> Iminoaspartate + Hydrogen peroxide (R00481, EC 1.4.3.16). Catalysed by L-aspartate oxidase: nadB (PC41400_03240).
(2) Iminoaspartate => Quinolinate. Quinolinate + 2 H2O + Orthophosphate <=> Iminoaspartate + Glycerone phosphate (R04292, EC 2.5.1.72). Catalysed by quinolinate synthase: PC41400_03235.
(3) Quinolinate => Nicotinate D-ribonucleotide. Nicotinate D-ribonucleotide + Diphosphate + CO2 <=> Quinolinate + 5-Phospho-alpha-D-ribose 1-diphosphate (R03348, EC 2.4.2.19). Catalysed by nicotinate-nucleotide pyrophosphorylase (carboxylating): nadC (PC41400_03245).
(4) Nicotinate D-ribonucleotide <=> Deamino-NAD+. ATP + Nicotinate D-ribonucleotide <=> Diphosphate + Deamino-NAD+ (R03005, EC 2.7.7.1, 2.7.7.18). Catalysed by nicotinate-nucleotide adenylyltransferase: nadD (PC41400_23510); HTH-type transcriptional regulator, transcriptional repressor of NAD biosynthesis genes: PC41400_26565.
(5) Deamino-NAD+ => NAD+. ATP + Deamino-NAD+ + Ammonia <=> AMP + Diphosphate + NAD+ (R00189, EC 6.3.1.5). Catalysed by NAD+ synthase: PC41400_27740.

Further reactions:
Succinate semialdehyde => Succinate. Succinate semialdehyde + NAD+ + H2O <=> Succinate + NADH + H+ (R00713, EC 1.2.1.16). Catalysed by succinate-semialdehyde dehydrogenase / glutarate-semialdehyde dehydrogenase: gabD (PC41400_13405).
Succinate semialdehyde => Succinate. Succinate semialdehyde + NADP+ + H2O <=> Succinate + NADPH + H+ (R00714, EC 1.2.1.16, 1.2.1.79). Catalysed by succinate-semialdehyde dehydrogenase / glutarate-semialdehyde dehydrogenase: gabD.
Nicotinate D-ribonucleotide <=> Nicotinate. Nicotinate D-ribonucleotide + Diphosphate + ADP + Orthophosphate <=> Nicotinate + 5-Phospho-alpha-D-ribose 1-diphosphate + ATP + H2O + H+ (R01724, EC 6.3.4.21). Catalysed by nicotinate phosphoribosyltransferase: PC41400_23925.
Nicotinate D-ribonucleotide => Nicotinate D-ribonucleoside. Nicotinate D-ribonucleotide + H2O <=> Nicotinate D-ribonucleoside + Orthophosphate (R03346, EC 3.1.3.5). Catalysed by 2',3'-cyclic-nucleotide 2'-phosphodiesterase / 3'-nucleotidase / 5'-nucleotidase: PC41400_00725.
Nicotinate D-ribonucleoside <=> Nicotinate. Nicotinate D-ribonucleoside + Orthophosphate <=> Nicotinate + alpha-D-Ribose 1-phosphate + H+ (R02295, EC 2.4.2.1). Catalysed by purine-nucleoside phosphorylase: PC41400_11440, PC41400_28670; purine-nucleoside phosphorylase: deoD (PC41400_01580), deoD (PC41400_18800), deoD (PC41400_26505), deoD (PC41400_28610).
Nicotinamide D-ribonucleotide <=> NAD+. ATP + Nicotinamide D-ribonucleotide <=> Diphosphate + NAD+ (R00137, EC 2.7.7.1, 2.7.7.18). Catalysed by nicotinate-nucleotide adenylyltransferase: nadD; HTH-type transcriptional regulator, transcriptional repressor of NAD biosynthesis genes: PC41400_26565.
NAD+ => NADP+. ATP + NAD+ <=> ADP + NADP+ (R00104, EC 2.7.1.23). Catalysed by NAD+ kinase: PC41400_25855.
NAD+ => Nicotinamide. NAD+ + Histone N6-acetyl-L-lysine + H2O <=> Nicotinamide + Histone-L-lysine + O-Acetyl-ADP-ribose + H+ (R10633, EC 2.3.1.286). Catalysed by NAD-dependent protein deacetylase/lipoamidase: PC41400_23915.
NAD+ => Nicotinamide. NAD+ + Protein N6-acetyl-L-lysine + H2O <=> Nicotinamide + Protein lysine + O-Acetyl-ADP-ribose + H+ (R10634, EC 2.3.1.286). Catalysed by NAD-dependent protein deacetylase/lipoamidase: PC41400_23915.
Nicotinamide D-ribonucleotide => Nicotinamide-beta-riboside. Nicotinamide D-ribonucleotide + H2O <=> Nicotinamide-beta-riboside + Orthophosphate (R02323, EC 3.1.3.5). Catalysed by 2',3'-cyclic-nucleotide 2'-phosphodiesterase / 3'-nucleotidase / 5'-nucleotidase: PC41400_00725.
Nicotinamide-beta-riboside <=> Nicotinamide. Nicotinamide-beta-riboside + Orthophosphate <=> Nicotinamide + alpha-D-Ribose 1-phosphate (R02294, EC 2.4.2.1). Catalysed by purine-nucleoside phosphorylase: PC41400_11440, PC41400_28670; purine-nucleoside phosphorylase: deoD.
Nicotinamide-beta-riboside => Nicotinamide D-ribonucleotide. ATP + Nicotinamide-beta-riboside <=> ADP + Nicotinamide D-ribonucleotide (R02324, EC 2.7.1.22). Catalysed by HTH-type transcriptional regulator, transcriptional repressor of NAD biosynthesis genes: PC41400_26565.

Modules complete in this genome:
NAD biosynthesis, aspartate => quinolinate => NAD (M00115)
